One subsystem of AGORA2 Staphylococcus nepalensis ERR2221195, a genome-scale metabolic model of Staphylococcus nepalensis ERR2221195, version 2.01: 10 reactions and 10 genes.

1. 3-deoxy-D-arabino-heptulosonate 7-phosphate synthetase, EC 4.1.2.15
   D-Erythrose 4-phosphate + Water + Phosphoenolpyruvate → 2-Dehydro-3-deoxy-D-arabino-heptonate 7-phosphate + hydrogenphosphate  (cytosol)
   Genes: ERR2221195.contigs.RAST.CDS.478 and unknown genes

2. 3-dehydroquinate synthase, EC 4.2.3.4
   2-Dehydro-3-deoxy-D-arabino-heptonate 7-phosphate → 3-Dehydroquinate + hydrogenphosphate  (cytosol)
   Genes: ERR2221195.contigs.RAST.CDS.936

3. 3-dehydroquinate dehydratase, irreversible, EC 4.2.1.10
   3-Dehydroquinate → 3-Dehydroshikimate + Water  (cytosol)
   Genes: ERR2221195.contigs.RAST.CDS.2684

4. shikimate dehydrogenase, EC 1.1.1.25
   3-Dehydroshikimate + proton + Nicotinamide adenine dinucleotide phosphate - reduced ⇌ Nicotinamide adenine dinucleotide phosphate + Shikimate  (cytosol)
   Genes: ERR2221195.contigs.RAST.CDS.813

5. shikimate kinase, EC 2.7.1.71
   ATP + Shikimate → ADP + proton + Shikimate 5-phosphate  (cytosol)
   Genes: ERR2221195.contigs.RAST.CDS.870

6. 3-phosphoshikimate 1-carboxyvinyltransferase, EC 2.5.1.19
   Phosphoenolpyruvate + Shikimate 5-phosphate ⇌ 5-O-(1-Carboxyvinyl)-3-phosphoshikimate + hydrogenphosphate  (cytosol)
   Genes: ERR2221195.contigs.RAST.CDS.937

7. chorismate synthase, EC 4.2.3.5
   5-O-(1-Carboxyvinyl)-3-phosphoshikimate → chorismate + hydrogenphosphate  (cytosol)
   Genes: ERR2221195.contigs.RAST.CDS.935

8. L-arogenate:2-oxoglutarate aminotransferase, EC 2.6.1.57
   L-Arogenate + Oxaloacetate ⇌ L-aspartate + Prephenate  (cytosol)
   Genes: ERR2221195.contigs.RAST.CDS.2578

9. prephenate dehydratase, EC 4.2.1.51
   proton + Prephenate → Carbon dioxide + Water + keto-phenylpyruvate  (cytosol)
   Genes: ERR2221195.contigs.RAST.CDS.753

10. Phenylalanine Transaminase, EC 2.6.1.1, 2.6.1.42, 2.6.1.5, 2.6.1.57, 2.6.1.58, 2.6.1.9
   2-Oxoglutarate + L-phenylalanine ⇌ L-glutamate + keto-phenylpyruvate  (cytosol)
   Genes: ERR2221195.contigs.RAST.CDS.2578 and ERR2221195.contigs.RAST.CDS.1863

Genes: ERR2221195.contigs.RAST.CDS.935, ERR2221195.contigs.RAST.CDS.478, ERR2221195.contigs.RAST.CDS.936, ERR2221195.contigs.RAST.CDS.2684, ERR2221195.contigs.RAST.CDS.2578, ERR2221195.contigs.RAST.CDS.1863, ERR2221195.contigs.RAST.CDS.753, ERR2221195.contigs.RAST.CDS.937, ERR2221195.contigs.RAST.CDS.813, ERR2221195.contigs.RAST.CDS.870

Subsystem: Phenylalanine metabolism